Vesicle trafficking > endocytic trafficking > ESCRT-mediated sorting > ESCRT-regulatory factor (ISTL)
Setaria italica, MapMan bin assignment (PLAZA 5.0)

Identifier: 22.4.1.5
Parent bin: Vesicle trafficking > endocytic trafficking > ESCRT-mediated sorting

Genes assigned to this bin (13):
Seita.1G080500, Seita.2G295800, Seita.2G297100, Seita.4G254600, Seita.5G275900, Seita.5G288500, Seita.6G045300, Seita.9G087800, Seita.9G120600, Seita.9G463700, Seita.9G463900, Seita.9G464100, Seita.9G464200
